A KEGG organism pathway
Organism: Rhizobium laguerreae (Prokaryotes > Bacteria > Alphaproteobacteria > Rhizobium)
Projected from a reference pathway through KEGG orthologs, so not all of it need apply to this organism.

Reaction sequence 1 (genes listed for only part of it):
(1) D-Glyceraldehyde 3-phosphate + Pyruvate <=> 1-Deoxy-D-xylulose 5-phosphate. Pyruvate + D-Glyceraldehyde 3-phosphate <=> 1-Deoxy-D-xylulose 5-phosphate + CO2 (R05636, EC 2.2.1.7). Catalysed by 1-deoxy-D-xylulose-5-phosphate synthase: dxs (RlegWSM1455_02875).
(2) 1-Deoxy-D-xylulose 5-phosphate => 2-C-Methyl-D-erythritol 4-phosphate. 2-C-Methyl-D-erythritol 4-phosphate + NADP+ <=> 1-Deoxy-D-xylulose 5-phosphate + NADPH + H+ (R05688, EC 1.1.1.267). Catalysed by 1-deoxy-D-xylulose-5-phosphate reductoisomerase: dxr (RlegWSM1455_19730).
(3) 2-C-Methyl-D-erythritol 4-phosphate => 4-(Cytidine 5'-diphospho)-2-C-methyl-D-erythritol. 2-C-Methyl-D-erythritol 4-phosphate + CTP <=> 4-(Cytidine 5'-diphospho)-2-C-methyl-D-erythritol + Diphosphate (R05633, EC 2.7.7.60). Catalysed by 2-C-methyl-D-erythritol 4-phosphate cytidylyltransferase / 2-C-methyl-D-erythritol 2,4-cyclodiphosphate synthase: RlegWSM1455_09045.
(4) 4-(Cytidine 5'-diphospho)-2-C-methyl-D-erythritol => 2-Phospho-4-(cytidine 5'-diphospho)-2-C-methyl-D-erythritol. 4-(Cytidine 5'-diphospho)-2-C-methyl-D-erythritol + ATP <=> 2-Phospho-4-(cytidine 5'-diphospho)-2-C-methyl-D-erythritol + ADP (R05634, EC 2.7.1.148). Catalysed by 4-diphosphocytidyl-2-C-methyl-D-erythritol kinase: RlegWSM1455_02660.
(5) 2-Phospho-4-(cytidine 5'-diphospho)-2-C-methyl-D-erythritol => 2-C-Methyl-D-erythritol 2,4-cyclodiphosphate. 2-Phospho-4-(cytidine 5'-diphospho)-2-C-methyl-D-erythritol <=> 2-C-Methyl-D-erythritol 2,4-cyclodiphosphate + CMP (R05637, EC 4.6.1.12). Catalysed by 2-C-methyl-D-erythritol 4-phosphate cytidylyltransferase / 2-C-methyl-D-erythritol 2,4-cyclodiphosphate synthase: RlegWSM1455_09045.
(6) 2-C-Methyl-D-erythritol 2,4-cyclodiphosphate => 1-Hydroxy-2-methyl-2-butenyl 4-diphosphate. 2-C-Methyl-D-erythritol 2,4-cyclodiphosphate + 2 Reduced ferredoxin <=> 1-Hydroxy-2-methyl-2-butenyl 4-diphosphate + H2O + 2 Oxidized ferredoxin (R08689, EC 1.17.7.1). Catalysed by (E)-4-hydroxy-3-methylbut-2-enyl-diphosphate synthase: ispG (RlegWSM1455_20875). Alternatively: 1-Hydroxy-2-methyl-2-butenyl 4-diphosphate + H2O + Oxidized flavodoxin <=> 2-C-Methyl-D-erythritol 2,4-cyclodiphosphate + Reduced flavodoxin (R10859, EC 1.17.7.3). Catalysed by (E)-4-hydroxy-3-methylbut-2-enyl-diphosphate synthase: ispG.
(7) 1-Hydroxy-2-methyl-2-butenyl 4-diphosphate => Isopentenyl diphosphate. 1-Hydroxy-2-methyl-2-butenyl 4-diphosphate + 2 Reduced ferredoxin + 2 H+ <=> Isopentenyl diphosphate + 2 Oxidized ferredoxin + H2O (R05884, EC 1.17.7.4). Catalysed by 4-hydroxy-3-methylbut-2-en-1-yl diphosphate reductase: ispH (RlegWSM1455_03145).
(8) Isopentenyl diphosphate <=> Dimethylallyl diphosphate. Reaction R01123. No gene is listed for this step.

Reaction sequence 2 (genes listed for only part of it):
(1) Dimethylallyl diphosphate + Isopentenyl diphosphate => Geranyl diphosphate. Dimethylallyl diphosphate + Isopentenyl diphosphate <=> Diphosphate + Geranyl diphosphate (R01658, EC 2.5.1.1). Catalysed by farnesyl diphosphate synthase: RlegWSM1455_20865.
(2) Geranyl diphosphate + Isopentenyl diphosphate => trans,trans-Farnesyl diphosphate. Geranyl diphosphate + Isopentenyl diphosphate <=> Diphosphate + trans,trans-Farnesyl diphosphate (R02003, EC 2.5.1.10). Catalysed by farnesyl diphosphate synthase: RlegWSM1455_20865.
(3) trans,trans-Farnesyl diphosphate + Isopentenyl diphosphate => Geranylgeranyl diphosphate. Reaction R02061. No gene is listed for this step.

Further reactions:
- Acetyl-CoA <=> Acetoacetyl-CoA. 2 Acetyl-CoA <=> CoA + Acetoacetyl-CoA (R00238, EC 2.3.1.9). Catalysed by acetyl-CoA C-acetyltransferase: RlegWSM1455_20830, RlegWSM1455_25645, RlegWSM1455_33295, RlegWSM1455_01125.
- 1-Hydroxy-2-methyl-2-butenyl 4-diphosphate => Dimethylallyl diphosphate. Dimethylallyl diphosphate + 2 Oxidized ferredoxin + H2O <=> 1-Hydroxy-2-methyl-2-butenyl 4-diphosphate + 2 Reduced ferredoxin + 2 H+ (R08210, EC 1.17.7.4). Catalysed by 4-hydroxy-3-methylbut-2-en-1-yl diphosphate reductase: ispH.
- trans,trans-Farnesyl diphosphate => di-trans,poly-cis-Undecaprenyl diphosphate. trans,trans-Farnesyl diphosphate + 8 Isopentenyl diphosphate <=> di-trans,poly-cis-Undecaprenyl diphosphate + 8 Diphosphate (R06447, EC 2.5.1.31). Catalysed by undecaprenyl diphosphate synthase: RlegWSM1455_08900.
- trans,trans-Farnesyl diphosphate => all-trans-Octaprenyl diphosphate. trans,trans-Farnesyl diphosphate + 5 Isopentenyl diphosphate <=> all-trans-Octaprenyl diphosphate + 5 Diphosphate (R09248, EC 2.5.1.90). Catalysed by octaprenyl-diphosphate synthase: RlegWSM1455_02670.

Compounds on the reference map, across all species:
Pyruvate; Acetyl-CoA; D-Glyceraldehyde 3-phosphate; Isopentenyl diphosphate; Dimethylallyl diphosphate; Acetoacetyl-CoA; Geranyl diphosphate; Geranylgeranyl diphosphate; (S)-3-Hydroxy-3-methylglutaryl-CoA; (R)-Mevalonate; trans,trans-Farnesyl diphosphate; (R)-5-Phosphomevalonate; (2E,6E)-Farnesol; (R)-5-Diphosphomevalonate; all-trans-Hexaprenyl diphosphate; cis-1,4-Polyisoprene; 2-trans,6-trans-Farnesal; all-trans-Nonaprenyl diphosphate; all-trans-Octaprenyl diphosphate; all-trans-Heptaprenyl diphosphate; Protein C-terminal S-farnesyl-L-cysteine; di-trans,poly-cis-Undecaprenyl diphosphate; Protein C-terminal S-farnesyl-L-cysteine methyl ester; Phytyl diphosphate; ditrans,polycis-Polyprenyl diphosphate; Polyprenol; 2-C-Methyl-D-erythritol 4-phosphate; 4-(Cytidine 5'-diphospho)-2-C-methyl-D-erythritol; 2-Phospho-4-(cytidine 5'-diphospho)-2-C-methyl-D-erythritol; 1-Deoxy-D-xylulose 5-phosphate; 2-C-Methyl-D-erythritol 2,4-cyclodiphosphate; 1-Hydroxy-2-methyl-2-butenyl 4-diphosphate; Isoprene; 2-cis,6-trans-Farnesyl diphosphate; all-trans-Decaprenyl diphosphate; trans,octacis-Decaprenyl diphosphate; Farnesylcysteine; 2-cis,6-cis-Farnesyl diphosphate; tritrans,heptacis-Undecaprenyl diphosphate; trans,polycis-Polyprenyl diphosphate; S-Farnesyl protein; trans,trans-Farnesyl phosphate; Isopentenyl phosphate; (R)-Mevalonate 3-phosphate; (R)-Mevalonate 3,5-bisphosphate; trans-Anhydromevalonate 5-phosphate

This pathway is Terpenoid backbone biosynthesis - Rhizobium laguerreae.
KEGG pathway rlw00900
Class: Metabolism > Metabolism of terpenoids and polyketides

Terpenoids, also known as isoprenoids, are a large class of natural products consisting of isoprene (C5) units. There are two biosynthetic pathways, the mevalonate pathway and the non-mevalonate pathway or the MEP/DOXP pathway, for the terpenoid building blocks: isopentenyl diphosphate (IPP) and dimethylallyl diphosphate (DMAPP). The action of prenyltransferases then generates higher-order building blocks: geranyl diphosphate (GPP), farsenyl diphosphate (FPP), and geranylgeranyl diphosphate (GGPP), which are the precursors of monoterpenoids (C10), sesquiterpenoids (C15), and diterpenoids (C20), respectively. Condensation of these building blocks gives rise to the precursors of sterols (C30) and carotenoids (C40). The MEP/DOXP pathway is absent in higher animals and fungi, but in green plants the MEP/DOXP and mevalonate pathways co-exist in separate cellular compartments. The MEP/DOXP pathway, operating in the plastids, is responsible for the formation of essential oil monoterpenes and linalyl acetate, some sesquiterpenes, diterpenes, and carotenoids and phytol. The mevalonate pathway, operating in the cytosol, gives rise to triterpenes, sterols, and most sesquiterpenes.

Related pathways:
- Glycolysis / Gluconeogenesis; Ubiquinone and other terpenoid-quinone biosynthesis; Cysteine and methionine metabolism; Carotenoid biosynthesis
